Aminosugar metabolism in Enterobacter cloacae ERR2221156
Subsystem of AGORA2 Enterobacter cloacae ERR2221156, a genome-scale metabolic model of Enterobacter cloacae ERR2221156, version 2.01. It holds 14 reactions and 11 genes.

1. Hexosaminidase, EC 3.2.1.52
   N,N-diacetylchitobiose + H2O <-> 2 N-acetyl-D-glucosamine  (cytosol)
   Genes: ERR2221156.contigs.RAST.CDS.2893

2. N-Acetylglucosamine Kinase, EC 2.7.1.59
   N-acetyl-D-glucosamine + ATP -> N-acetyl-D-glucosamine 6-phosphate(2-) + ADP + H+  (cytosol)

3. N-Acetylglucosamine-6-Phosphate Deacetylase, EC 3.5.1.25
   N-acetyl-D-glucosamine 6-phosphate(2-) + H2O -> Acetate + D-Glucosamine 6-phosphate  (cytosol)
   Genes: ERR2221156.contigs.RAST.CDS.610

4. Glucosamine-6-Phosphate Deaminase, EC 3.5.99.6
   D-Glucosamine 6-phosphate + H2O -> D-Fructose 6-phosphate + Ammonium  (cytosol)
   Genes: ERR2221156.contigs.RAST.CDS.611

5. Glutamine-Fructose-6-Phosphate Transaminase, EC 2.6.1.16
   D-Fructose 6-phosphate + L-glutamine -> D-Glucosamine 6-phosphate + L-glutamate  (cytosol)
   Genes: ERR2221156.contigs.RAST.CDS.2024

6. N-acetylmannosamine 6-phosphate epimerase, EC 5.1.3.9
   N-acetyl-D-mannosamine 6-phosphate(2-) <-> N-acetyl-D-glucosamine 6-phosphate(2-)  (cytosol)
   Genes: ERR2221156.contigs.RAST.CDS.3364

7. Hexokinase (D-Glucosamine:ATP), EC 2.7.1.1, 2.7.1.8
   ATP + D-Glucosamine -> ADP + D-Glucosamine 6-phosphate + H+  (cytosol)

8. UDP-N-Acetylglucosamine Diphosphorylase, EC 2.7.7.23
   N-Acetyl-D-glucosamine 1-phosphate + H+ + UTP -> Diphosphate + UDP-N-acetyl-alpha-D-glucosamine(2-)  (cytosol)
   Genes: ERR2221156.contigs.RAST.CDS.2025 and ERR2221156.contigs.RAST.CDS.2025

9. UDP-N-acetylglucosamine 2-epimerase, EC 5.1.3.14
   UDP-N-acetyl-alpha-D-glucosamine(2-) <-> UDP-N-acetyl-D-mannosamine  (cytosol)
   Genes: ERR2221156.contigs.RAST.CDS.1557

10. UDP-N-acetyl-D-mannosamine oxidoreductase, EC 1.1.1.336
   H2O + 2 NAD+ + UDP-N-acetyl-D-mannosamine -> 3 H+ + 2 NADH + UDP-N-acetyl-D-mannosaminouronate  (cytosol)
   Genes: ERR2221156.contigs.RAST.CDS.1558

11. UDP-N-acetyl-D-glucosamine 2-epimerase (Hydrolysis), EC 3.2.1.183, 5.1.3.14, 5.1.3.7
   H2O + UDP-N-acetyl-alpha-D-glucosamine(2-) <-> N-acetyl-D-mannosamine + H+ + UDP  (cytosol)
   Genes: ERR2221156.contigs.RAST.CDS.1557

12. UDP-N-Acetylglucosamine 4-Epimerase, EC 5.1.3.7
   UDP-N-acetyl-alpha-D-glucosamine(2-) <-> UDP-N-acetyl-D-galactosamine(2-)  (cytosol)
   Genes: ERR2221156.contigs.RAST.CDS.1699 or ERR2221156.contigs.RAST.CDS.1699

13. UDP-N-acetylglucosamine acyltransferase, EC 2.3.1.129
   (R)-3-Hydroxytetradecanoyl-[acyl-carrier protein] + UDP-N-acetyl-alpha-D-glucosamine(2-) <-> acyl carrier protein + UDP-3-O-(3-hydroxytetradecanoyl)-N-acetylglucosamine  (cytosol)
   Genes: ERR2221156.contigs.RAST.CDS.2376

14. UDP-N-acetylglucosamine 1-carboxyvinyltransferase (EC 2.5.1.7)
   Phosphoenolpyruvate + UDP-N-acetyl-alpha-D-glucosamine(2-) <-> phosphate + UDP-N-acetyl-3-O-(1-carboxyvinyl)-D-glucosamine  (cytosol)
   Genes: ERR2221156.contigs.RAST.CDS.4717

Genes: ERR2221156.contigs.RAST.CDS.610, ERR2221156.contigs.RAST.CDS.2893, ERR2221156.contigs.RAST.CDS.3364, ERR2221156.contigs.RAST.CDS.611, ERR2221156.contigs.RAST.CDS.2024, ERR2221156.contigs.RAST.CDS.1558, ERR2221156.contigs.RAST.CDS.1557, ERR2221156.contigs.RAST.CDS.1699, ERR2221156.contigs.RAST.CDS.2376, ERR2221156.contigs.RAST.CDS.4717, ERR2221156.contigs.RAST.CDS.2025